FAD biosynthesis in Balnearium lithotrophicum

Class: Cofactor biosynthesis. Proteins placed by automatic annotation (unreviewed entries).

Sub-pathway: FAD from FMN
Step 1 of 1: FAD synthase (EC 2.7.7.2); riboflavin kinase (EC 2.7.1.26). Genes: SAMN06269117_10643 (A0A521BMU6)
  FMN + ATP + H(+) = FAD + diphosphate [RHEA:17237]
  riboflavin + ATP = FMN + ADP + H(+) [RHEA:14357]
